# ABC transporters - Borreliella spielmanii
KEGG pathway bspi02010
Organism: Borreliella spielmanii (Prokaryotes > Bacteria > Spirochaetota > Borreliella)
Projected from a reference pathway through KEGG orthologs, so not all of it need apply to this organism.
Class: Environmental Information Processing > Membrane transport

The ATP-binding cassette (ABC) transporters form one of the largest known protein families, and are widespread in bacteria, archaea, and eukaryotes. They couple ATP hydrolysis to active transport of a wide variety of substrates such as ions, sugars, lipids, sterols, peptides, proteins, and drugs. The structure of a prokaryotic ABC transporter usually consists of three components; typically two integral membrane proteins each having six transmembrane segments, two peripheral proteins that bind and hydrolyze ATP, and a periplasmic (or lipoprotein) substrate-binding protein. Many of the genes for the three components form operons as in fact observed in many bacterial and archaeal genomes. On the other hand, in a typical eukaryotic ABC transporter, the membrane spanning protein and the ATP-binding protein are fused, forming a multi-domain protein with the membrane-spanning domain (MSD) and the nucleotide-binding domain (NBD).

Interactions and regulation (reference wiring, genes placed by orthology):
* Orthophosphate is linked to the complex of pstB + pstA + pstC + QIA25_01675 [pstS] (relation type not given).
* Spermidine/Putrescine is linked to the complex of QIA25_03840 [potA] + QIA25_03835 [potB] + QIA25_03830 [potC] + QIA25_03825 [potD] (relation type not given).
* Lipoprotein is linked to the complex of QIA25_01000 [lolD] + QIA25_00995 [lolC_E_F]/QIA25_01005 [lolC_E_F] (relation type not given).
* Lipopolysaccharide is linked to the complex of lptB + QIA25_04690 [lptG] + QIA25_04685 [lptF] (relation type not given).
* Betaine/Choline/L-Proline is linked to the complex of QIA25_01325 [proV] + QIA25_01320 [proW] + QIA25_01315 [proX] (relation type not given).
* Oligopeptide is linked to the complex of QIA25_02245 [oppF] + QIA25_02240 [oppD] + QIA25_02235 [oppC] + QIA25_02230 [oppB] + QIA25_02215 [oppA] group (QIA25_02215 [oppA], QIA25_02220 [oppA], QIA25_02225 [oppA], QIA25_00075 [oppA], QIA25_00425 [oppA]) (relation type not given).
* Adenosine/Inosine/Uridine is linked to the complex of bmpB group (bmpB, bmpA, bmpC, bmpD) + QIA25_04025 [nupC] + QIA25_04015 [nupA] + QIA25_04020 [nupB] (relation type not given).

Genes:
* QIA25_03825: ABC transporter substrate-binding protein [K11069]
* QIA25_03830: ABC transporter permease [K11070]
* QIA25_03835: ABC transporter permease [K11071]
* QIA25_03840: ABC transporter ATP-binding protein [K11072; EC 7.6.2.11]
* QIA25_01315: glycine betaine ABC transporter substrate-binding protein [K02002]
* QIA25_01320: proline/glycine betaine ABC transporter permease [K02001]
* QIA25_01325: glycine betaine/L-proline ABC transporter ATP-binding protein [K02000; EC 7.6.2.9]
* bmpB (QIA25_02470): nucleoside ABC transporter substrate-binding protein BmpB [K07335]
* bmpA (QIA25_02475): nucleoside ABC transporter substrate-binding protein BmpA [K07335]
* bmpA (QIA25_02485): nucleoside ABC transporter substrate-binding protein BmpA [K07335]
* bmpC (QIA25_02490): nucleoside ABC transporter substrate-binding protein BmpC [K07335]
* bmpD (QIA25_02495): nucleoside ABC transporter substrate-binding protein BmpD [K07335]
* QIA25_04020: ABC transporter permease [K23535]
* QIA25_04025: ABC transporter permease [K23536]
* QIA25_04015: ABC transporter ATP-binding protein [K23537]
* QIA25_01675: extracellular solute-binding protein [K02040]
* pstC (QIA25_01680): phosphate ABC transporter permease subunit PstC [K02037]
* pstA (QIA25_01685): phosphate ABC transporter permease PstA [K02038]
* pstB (QIA25_01690): phosphate ABC transporter ATP-binding protein PstB [K02036; EC 7.3.2.1]
* QIA25_02215: peptide ABC transporter substrate-binding protein [K15580]
* QIA25_02220: peptide ABC transporter substrate-binding protein [K15580]
* QIA25_02225: peptide ABC transporter substrate-binding protein [K15580]
* QIA25_00075: peptide ABC transporter substrate-binding protein [K15580]
* QIA25_00425: peptide ABC transporter substrate-binding protein [K15580]
* QIA25_02230: ABC transporter permease [K15581]
* QIA25_02235: ABC transporter permease [K15582]
* QIA25_02240: ABC transporter ATP-binding protein [K15583]
* QIA25_02245: ATP-binding cassette domain-containing protein [K10823]
* QIA25_00995: FtsX-like permease family protein [K09808]
* QIA25_01005: FtsX-like permease family protein [K09808]
* QIA25_01000: ABC transporter ATP-binding protein [K09810; EC 7.6.2.-]
* QIA25_04685: LptF/LptG family permease [K07091]
* QIA25_04690: LptF/LptG family permease [K11720]
* lptB (QIA25_02945): LPS export ABC transporter ATP-binding protein [K06861; EC 7.5.2.5]
